One subsystem of 1848904.3 (emmamglass/ProbioticsAndWomensHealth), a genome-scale metabolic model of Capnocytophaga stomatis: 7 reactions and 9 genes.
The model file names no subsystems; reactions are grouped by the subsystem or pathway that their identifiers have in BiGG, VMH, KEGG or MetaCyc, so a group may be only a fragment of its pathway.
Gene identifiers with a prefix, such as deo:CAY53_10930, appear to be sequence matches in KEGG and can belong to other species.

1. UDP glucuronic epimerase, EC 5.1.3.6
   UDPglucuronate <=> UDPgalacturonate  (cytosol)
   Genes: deo:CAY53_10930

2. Hexokinase, EC 2.7.1.1, 2.7.1.4
   FRUCTOSE + ATP <=> ADP + H+ + 6-O-phosphonato-beta-D-fructofuranose  (cytosol)
   Genes: csto:CGC58_10120 or csto:CGC58_08870

3. Maltose:phosphate 1-beta-D-glucosyltransferase, EC 2.4.1.8
   beta-D-Glucose 1-phosphate + ALPHA-D-GLUCOSE => Maltose + Phosphate  (cytosol)
   Genes: csto:CGC58_06025

4. beta-D-Glucose 1-phosphate 1,6-phosphomutase, EC 5.4.2.6
   beta-D-Glucose 1-phosphate <=> beta-D-Glucose 6-phosphate  (cytosol)
   Genes: csto:CGC58_06045 or fbr:FBFL15_1905

5. D-Glucoside glucohydrolase, EC 3.2.1.21
   D-Glucoside + H2O <=> ROH + D-Glucose  (cytosol)
   Genes: nao:Y958_17260 or csto:CGC58_05760

6. Cellobiose Glucohydrolase, EC 3.2.1.21
   CELB + H2O <=> 2 beta-D-Glucose  (cytosol)
   Genes: nao:Y958_17260 or csto:CGC58_05760

7. 1,4-alpha-D-Glucan:orthophosphate alpha-D-glucosyltransferase, EC 2.4.1.1
   Amylose + Glucose-1-phosphate <=> Phosphate + Starch  (cytosol)
   Genes: ccm:Ccan_04060

Genes: deo:CAY53_10930, csto:CGC58_10120, csto:CGC58_08870, csto:CGC58_06025, csto:CGC58_06045, fbr:FBFL15_1905, nao:Y958_17260, csto:CGC58_05760, ccm:Ccan_04060

Subsystem: Starch and sucrose metabolism